Burkholderia cenocepacia FDAARGOS_734

Carbohydrate-active enzymes of this genome, by CAZy family (locus or protein name [GenBank protein]).
Taxonomy ID: 95486
Lineage: cellular organisms; Bacteria; Pseudomonadati; Pseudomonadota; Betaproteobacteria; Burkholderiales; Burkholderiaceae; Burkholderia; Burkholderia cepacia complex
Glycoside Hydrolases (GH) in 49 proteins; GlycosylTransferases (GT) in 70 proteins; Carbohydrate Esterases (CE) in 6 proteins; Carbohydrate-Binding Modules (CBM) in 9 proteins

GH2 (1): FOC42_05245 [QKT91139.1]
GH3 (3): FOC42_27460 (NagZ) [QKT95472.1]; FOC42_05335 [QKT91152.1]; FOC42_28690 [QKT95699.1]
GH8 (1): FOC42_35050 (BcsZ) [QKT96864.1]
GH15 (2): FOC42_17410 [QKT93861.1]; FOC42_29710 [QKT95868.1]
GH18+CBM5+CBM5 (1): FOC42_33320 [QKT96542.1]
GH19 (1): FOC42_06515 [QKT91377.1]
GH20 (1): FOC42_19895 [QKT94067.1]
GH23 (6): FOC42_17645 [QKT93616.1]; FOC42_14680 [QKT93057.1]; FOC42_21035 [QKT94285.1]; FOC42_26385 [QKT95277.1]; FOC42_33965 [QKT96663.1]; FOC42_14355 [QKT92840.1]
GH23+CBM50+CBM50 (1): FOC42_35700 [QKT96979.1]
GH24 (1): FOC42_02330 [QKT90601.1]
GH28 (2): FOC42_12325 [QKT92457.1]; FOC42_15955 [QKT93303.1]
GH31 (1): FOC42_05530 [QKT91189.1]
GH32 (1): FOC42_04940 [QKT91081.1]
GH36 (1): FOC42_17285 [QKT93548.1]
GH37 (1): FOC42_01570 (TreA) [QKT90462.1]
GH39 (1): FOC42_04035 [QKT92909.1]
GH42 (2): FOC42_12205 [QKT92433.1]; FOC42_16625 [QKT93428.1]
GH53 (1): FOC42_16635 [QKT93430.1]
GH68 (1): FOC42_04935 [QKT91080.1]
GH73 (2): FOC42_06585 [QKT91389.1]; FOC42_20950 (FlgJ) [QKT94270.1]
GH87 (1): FOC42_05265 [QKT92924.1]
GH92 (3): FOC42_10190 [QKT92069.1]; FOC42_10185 [QKT92068.1]; FOC42_15705 [QKT93258.1]
GH102 (1): FOC42_21830 [QKT94431.1]
GH103 (1): FOC42_27040 (MltB) [QKT95391.1]
GH114 (1): FOC42_17280 [QKT93547.1]
GH176 (1): FOC42_01040 [QKT90367.1]
GHnc (7): FOC42_01680 [QKT90483.1]; FOC42_10365 [QKT92101.1]; FOC42_23940 [QKT94823.1]; FOC42_04100 [QKT90924.1]; FOC42_11000 [QKT92205.1]; FOC42_35175 [QKT96888.1]; FOC42_32090 (MltG) [QKT96308.1]
GT1 (3): FOC42_08190 [QKT91687.1]; FOC42_32735 [QKT96432.1]; FOC42_00155 [QKT90201.1]
GT2 (15): FOC42_05845 (PgaC) [QKT91246.1]; FOC42_26040 [QKT95210.1]; FOC42_07680 [QKT91593.1]; FOC42_35370 [QKT96923.1]; FOC42_26015 [QKT95206.1]; FOC42_00165 [QKT90203.1]; FOC42_29795 [QKT95884.1]; FOC42_32255 [QKT96340.1]; FOC42_06340 [QKT91343.1]; FOC42_35025 (BcsA) [QKT96859.1]; FOC42_25455 [QKT95105.1]; FOC42_16460 [QKT93395.1]; FOC42_12555 [QKT92501.1]; FOC42_26075 [QKT95217.1]; FOC42_19570 [QKT94007.1]
GT2+GH26 (1): FOC42_01715 [QKT90490.1]
GT2+GT2 (1): FOC42_26030 [QKT95208.1]
GT4 (17): FOC42_36770 [QKT97171.1]; FOC42_11610 [QKT92319.1]; FOC42_05275 [QKT92925.1]; FOC42_29770 [QKT97286.1]; FOC42_29785 [QKT95882.1]; FOC42_10980 [QKT92202.1]; FOC42_32130 [QKT96315.1]; FOC42_36260 [QKT97341.1]; FOC42_23290 [QKT94697.1]; FOC42_07665 [QKT91590.1]; FOC42_26070 [QKT95216.1]; FOC42_05290 [QKT92927.1]; FOC42_07660 [QKT91589.1]; FOC42_05280 [QKT92926.1]; FOC42_29985 [QKT95920.1]; FOC42_25405 [QKT95097.1]; FOC42_04605 [QKT92914.1]
GT4+GT4 (1): FOC42_06925 [QKT91452.1]
GT9 (5): FOC42_26560 (WaaC) [QKT97260.1]; FOC42_29790 [QKT95883.1]; FOC42_18955 (WaaF) [QKT93888.1]; FOC42_26090 (WaaC) [QKT95220.1]; FOC42_29775 [QKT95880.1]
GT19 (1): FOC42_31510 (LpxB) [QKT96203.1]
GT20 (3): FOC42_04075 (OtsA) [QKT90920.1]; FOC42_29435 (OtsA) [QKT95817.1]; FOC42_36785 (OtsA) [QKT97173.1]
GT21 (1): FOC42_36720 (HpnI) [QKT97162.1]
GT25 (1): FOC42_04245 [QKT90951.1]
GT28 (1): FOC42_24295 (MurG) [QKT94886.1]
GT30 (1): FOC42_26100 (WaaA) [QKT95222.1]
GT41 (1): FOC42_23350 [QKT94709.1]
GT51 (7): FOC42_04520 [QKT91003.1]; FOC42_13980 [QKT92770.1]; FOC42_22480 [QKT94554.1]; FOC42_13080 [QKT92603.1]; FOC42_24560 (MtgA) [QKT94938.1]; FOC42_03220 (PbpC) [QKT90762.1]; FOC42_31795 [QKT96256.1]
GT83 (1): FOC42_32270 [QKT96343.1]
GT102 (1): FOC42_10955 [QKT92197.1]
GT104 (1): FOC42_27475 (EarP) [QKT95475.1]
GT107+GT107 (1): FOC42_25400 (fragment) [QKT95096.1]
GT119 (2): FOC42_24290 (FtsW) [QKT94885.1]; FOC42_21425 (RodA) [QKT94362.1]
GT121 (1): FOC42_29780 [QKT95881.1]
GTnc (2): FOC42_10940 [QKT92194.1]; FOC42_07675 [QKT91592.1]
GTnc+GT2 (1): FOC42_25430 [QKT95102.1]
CE4 (2): FOC42_19615 [QKT94015.1]; FOC42_31700 (PuuE) [QKT96239.1]
CE4+GH153 (1): FOC42_05840 (PgaB) [QKT92932.1]
CE9 (1): FOC42_19915 (NagA) [QKT94070.1]
CE11 (2): FOC42_25530 [QKT95117.1]; FOC42_24330 [QKT94893.1]
CBM32 (1): FOC42_00205 [QKT90211.1]
CBM50 (5): FOC42_35550 [QKT96951.1]; FOC42_32155 (LysM) [QKT96320.1]; FOC42_02995 [QKT90718.1]; FOC42_32455 [QKT96379.1]; FOC42_07255 [QKT91514.1]
CBM66+GH5 (1): FOC42_08150 [QKT91680.1]